Proteasomal Pup-dependent pathway in Streptomyces paromomycinus

Class: Protein degradation. Proteins placed by automatic annotation (unreviewed entries).

Other members. Genes: pafA (GKJPGBOP_06811, A0A401WCI1), prcA (GKJPGBOP_06808, A0A401WCN3), prcB (GKJPGBOP_06807, A0A401WCP3), pup (GKJPGBOP_06806, A0A401WCQ1)
